Organism: Plasmodium falciparum

Inferred computationally, by protein orthology, from the curated human pathway; names of forms and residue numbers follow that pathway's proteins.

Steps:

1. ABCB11 transports bile salts from cytosol to extracellular region
Equation: ATP [cytosol] + bile salts [cytosol] + H2O [cytosol] -> bile salts [extracellular region] + Pi [cytosol] + ADP [cytosol]
Catalysed by: Homologues of ABCB11 [plasma membrane], ABC-type bile acid transporter activity
Where:
  bile salts = any of GCCA, GCDCA, TCCA, TCDCA
  GCCA = glycocholate
  GCDCA = glycochenodeoxycholate
  TCCA = taurocholate
  TCDCA = taurochenodeoxycholic acid
  Homologues of ABCB11 = any of ABCB11 (PF3D7_0523000), ABCB11 (ABCB6), ABCB11 (PF3D7_1145500), ABCB11 (PF3D7_1447900)
PMID: 14699511, 12404239, 16039748, 12404240

Participating genes (4): ABCB6, PF3D7_0523000, PF3D7_1145500, PF3D7_1447900

These steps make up the pathway: Recycling of bile acids and salts
Reactome R-PFA-159418; GO: bile acid and bile salt transport (GO:0015721)

Parent pathway: Bile acid and bile salt metabolism

PMID: 8034703, 14699511, 621437, 12663868, 11980911